A KEGG organism pathway
Organism: Ensifer aridi (Prokaryotes > Bacteria > Alphaproteobacteria > Ensifer)
Derived from the reference map by orthology, which does not show that the pathway is active here.
Only part of this genome's gene assignments is listed here.

Reaction sequence 1:
1) GDP-mannose => GDP-4-dehydro-6-deoxy-D-mannose. GDP-mannose <=> GDP-4-dehydro-6-deoxy-D-mannose + H2O (R00888, EC 4.2.1.47). Catalysed by GDPmannose 4,6-dehydratase: gmd (ACEP9W_28730).
2) GDP-4-dehydro-6-deoxy-D-mannose => GDP-L-fucose. GDP-L-fucose + NADP+ <=> GDP-4-dehydro-6-deoxy-D-mannose + NADPH + H+ (R05692, EC 1.1.1.271). Catalysed by GDP-L-fucose synthase: ACEP9W_28725.

Reaction sequence 2 (genes listed for only part of it):
1) D-Fructose 6-phosphate <=> D-Mannose 6-phosphate. D-Mannose 6-phosphate <=> D-Fructose 6-phosphate (R00772, EC 5.3.1.8). Catalysed by mannose-6-phosphate isomerase: pmi (ACEP9W_15705).
2) D-Mannose 6-phosphate <=> D-Mannose 1-phosphate. Reaction R01818.
3) D-Mannose 1-phosphate => GDP-mannose. GTP + D-Mannose 1-phosphate <=> Diphosphate + GDP-mannose (R00885, EC 2.7.7.13). Catalysed by mannose-1-phosphate guanylyltransferase: ACEP9W_28745.

Further reactions:
D-Fructose => D-Fructose 6-phosphate. ATP + D-Fructose <=> ADP + D-Fructose 6-phosphate (R00760, EC 2.7.1.4). Catalysed by fructokinase: ACEP9W_15695.
D-Fructose 1,6-bisphosphate <=> D-Glyceraldehyde 3-phosphate. D-Fructose 1,6-bisphosphate <=> Glycerone phosphate + D-Glyceraldehyde 3-phosphate (R01068, EC 4.1.2.13). Catalysed by fructose-bisphosphate aldolase, class II: fba (ACEP9W_03955), fba (ACEP9W_18530).
D-Glyceraldehyde 3-phosphate <=> Glycerone phosphate (R01015, EC 5.3.1.1). Catalysed by triosephosphate isomerase (TIM): tpiA (ACEP9W_06660).
D-Fructose 1-phosphate <=> Glycerone phosphate + D-Glyceraldehyde (R02568, EC 4.1.2.13). Catalysed by fructose-bisphosphate aldolase, class II: fba.
D-Mannose => D-Mannose 6-phosphate. Protein N(pi)-phospho-L-histidine + D-Mannose <=> Protein histidine + D-Mannose 6-phosphate (R02630, EC 2.7.1.191). Catalysed by mannose PTS system EIIA component: ACEP9W_13955.
L-Rhamnose <=> L-Rhamnulose (R02437, EC 5.3.1.14). Catalysed by L-rhamnose isomerase / sugar isomerase: rhaI (ACEP9W_10990).
alpha-D-Glucose <=> D-Fructose (R00878, EC 5.3.1.5). Catalysed by xylose isomerase: xylA (ACEP9W_16380).
L-Fuculose 1-phosphate => (S)-Lactaldehyde + Glycerone phosphate. L-Fuculose 1-phosphate <=> Glycerone phosphate + (S)-Lactaldehyde (R02262, EC 4.1.2.17). Catalysed by L-fuculose-phosphate aldolase: ACEP9W_18595.

The pathway described above: Fructose and mannose metabolism - Ensifer aridi
KEGG pathway eaw00051
Class: Metabolism > Carbohydrate metabolism

Modules complete in this genome:
GDP-L-Fuc biosynthesis, GDP-Man => GDP-L-Fuc (M01016)
GDP-Man biosynthesis, Fru-6P => GDP-Man (M01000)
